Protein modification > glycosylation > N-linked glycosylation > paucimannosidic N-glycan formation
Solanum lycopersicum, MapMan bin assignment (PLAZA 5.0)

Identifier: 18.1.1.7
Parent bin: Protein modification > glycosylation > N-linked glycosylation
Child terms with annotated genes: Protein modification > glycosylation > N-linked glycosylation > paucimannosidic N-glycan formation > beta-N-acetylhexosaminidase (HEXO) (3)

Protein modification > glycosylation > N-linked glycosylation > paucimannosidic N-glycan formation > beta-N-acetylhexosaminidase (HEXO) (3):
- LOC100529104 (beta-hexosaminidase 2)
- LOC101253853 (beta-hexosaminidase 3)
- LOC100529103 (beta-hexosaminidase 1)
